Cysteine Metabolism in Bifidobacterium bohemicum DSM 22767
Subsystem of EMBL GEMs Bifidobacterium bohemicum DSM 22767, a genome-scale metabolic model of Bifidobacterium bohemicum DSM 22767. It holds 5 reactions and 4 genes.
The model file names no subsystems; reactions are grouped by the subsystem or pathway that their identifiers have in BiGG, VMH, KEGG or MetaCyc, so a group may be only a fragment of its pathway.

1. Alanyl aminopeptidase (cys-gly), EC 3.4.13.18
   Cys-Gly + H2O → L-Cysteine + Glycine  (cytosol)
   Genes: WP_033520894.1

2. Sulfate adenyltransferase, EC 2.7.7.4
   ATP + GTP + H2O + Sulfate → Adenosine 5'-phosphosulfate + GDP + Phosphate + Diphosphate  (cytosol)
   Genes: WP_033521147.1

3. Serine O-acetyltransferase, EC 2.3.1.30
   Acetyl-CoA + L-Serine ⇌ O-Acetyl-L-serine + Coenzyme A  (cytosol)

4. Cysteine synthase, EC 2.5.1.65
   O-Acetyl-L-serine + Hydrogen sulfide → Acetate + L-Cysteine + H+  (cytosol)
   Genes: WP_033520409.1

5. O-acetyl-L-serine sulfhydrylase, EC 2.5.1.47
   O-Acetyl-L-serine + Thiosulfate → Acetate + S-Sulfo-L-cysteine  (cytosol)
   Genes: WP_033521415.1

Genes: WP_033520894.1, WP_033520409.1, WP_033521147.1, WP_033521415.1